Lipoprotein biosynthesis (N-acyl transfer) in Chitinophaga arvensicola

Class: Protein modification. Proteins placed by automatic annotation (unreviewed entries).

Member: apolipoprotein N-acyltransferase (EC 2.3.1.269). Genes: lnt (SAMN04488122_1690, A0A1I0QRJ8)
  N-terminal S-1,2-diacyl-sn-glyceryl-L-cysteinyl-[lipoprotein] + a glycerophospholipid = N-acyl-S-1,2-diacyl-sn-glyceryl-L-cysteinyl-[lipoprotein] + a 2-acyl-sn-glycero-3-phospholipid + H(+) [RHEA:48228]
